MapMan bin: Cell cycle organisation > cell cycle control > regulation > MuvB/DREAM regulatory complexes > E2F-DP dimer > component DPa/b
Species: Cenchrus purpureus
Database: MapMan bin assignment (PLAZA 5.0)
Identifier: 13.1.2.1.4.2
Parent bin: Cell cycle organisation > cell cycle control > regulation > MuvB/DREAM regulatory complexes > E2F-DP dimer

Genes assigned to this bin (6):
GWHGAORA018117, GWHGAORA052425, GWHGAORA054527, GWHGAORA032079, GWHGAORA044334, GWHGAORA026262
